NAD biosynthesis in Yoonia vestfoldensis SMR4r

Genome GCF_002158905.1 (Alphaproteobacteria); 7 of 9 orthologous groups present.

- NadB, Aspartate oxidase (COG0029; EC 1.4.3.16): LOKVESSMR4R_RS00395 (WP_087205717.1, 521 aa)
- NadA, Quinolinate synthase (COG0379; EC 2.5.1.72): LOKVESSMR4R_RS00400 (WP_087205719.1, 349 aa)
- NadC, Nicotinate-nucleotide pyrophosphorylase (COG0157; EC 2.4.2.19): LOKVESSMR4R_RS00390 (WP_087205715.1, 282 aa)
- PncB, Nicotinate phosphoribosyltransferase (COG1488; EC 6.3.4.21): LOKVESSMR4R_RS16410 (WP_087210774.1, 430 aa)
- NadD, Nicotinate mononucleotide adenylyltransferase (COG1057; EC 2.7.7.18): LOKVESSMR4R_RS13650 (WP_087209381.1, 205 aa)
- NadE, NAD+ synthase (COG0171; EC 6.3.1.5): LOKVESSMR4R_RS02855 (WP_087206218.1, 553 aa)
- PncC, Nicotinamide mononucleotide deamidase (COG1546; EC 3.5.1.42): LOKVESSMR4R_RS07605 (WP_087207180.1, 155 aa)
Not found in this genome: NadR (COG1056), NadR3 (COG3172)
